Pavir.1NG086200 targets (part 8 of 13)
Panicum virgatum, PlantRegMap

Genes with the motif in their promoter, continued:
Pavir.5NG573800, Pavir.5NG574100, Pavir.5NG574800, Pavir.5NG575000, Pavir.5NG575100, Pavir.5NG575600, Pavir.5NG576800, Pavir.5NG578400, Pavir.5NG578800, Pavir.5NG581500, Pavir.5NG582400, Pavir.5NG582600, Pavir.5NG583300, Pavir.5NG584100, Pavir.5NG584400, Pavir.5NG584500, Pavir.5NG585600, Pavir.5NG586500, Pavir.5NG586800, Pavir.5NG587500, Pavir.5NG587700, Pavir.5NG588100, Pavir.5NG588200, Pavir.5NG588900, Pavir.5NG590300,
Pavir.5NG590400, Pavir.5NG590900, Pavir.5NG591000, Pavir.5NG591300, Pavir.5NG591400, Pavir.5NG591600, Pavir.5NG591700, Pavir.5NG591900, Pavir.5NG592100, Pavir.5NG592700, Pavir.5NG593200, Pavir.5NG593300, Pavir.5NG593500, Pavir.5NG593700, Pavir.5NG593800, Pavir.5NG595400, Pavir.5NG595700, Pavir.5NG596400, Pavir.5NG596500, Pavir.5NG597000, Pavir.5NG597200, Pavir.5NG597900, Pavir.5NG598100, Pavir.5NG598200, Pavir.5NG598400,
Pavir.5NG598700, Pavir.5NG600800, Pavir.5NG601000, Pavir.5NG601300, Pavir.5NG601400, Pavir.5NG601800, Pavir.5NG602000, Pavir.5NG602400, Pavir.5NG602900, Pavir.5NG603000, Pavir.5NG603100, Pavir.5NG603400, Pavir.5NG603500, Pavir.5NG603800, Pavir.5NG604300, Pavir.5NG604400, Pavir.5NG604900, Pavir.5NG605000, Pavir.5NG605100, Pavir.5NG605800, Pavir.5NG605900, Pavir.5NG606000, Pavir.5NG606500, Pavir.5NG606600, Pavir.5NG606900,
Pavir.5NG608000, Pavir.5NG608200, Pavir.5NG608400, Pavir.5NG608800, Pavir.5NG609900, Pavir.5NG610300, Pavir.5NG610700, Pavir.5NG611200, Pavir.5NG611300, Pavir.5NG611500, Pavir.5NG611700, Pavir.5NG611900, Pavir.5NG612400, Pavir.5NG612500, Pavir.5NG612700, Pavir.5NG613600, Pavir.5NG615300, Pavir.5NG615400, Pavir.5NG615600, Pavir.5NG615700, Pavir.5NG616400, Pavir.5NG617400, Pavir.5NG617500, Pavir.5NG618200, Pavir.5NG618300,
Pavir.5NG618400, Pavir.5NG618800, Pavir.5NG619200, Pavir.5NG621200, Pavir.5NG621300, Pavir.5NG621800, Pavir.5NG622100, Pavir.5NG622200, Pavir.5NG622300, Pavir.5NG622400, Pavir.5NG623100, Pavir.5NG624500, Pavir.5NG626200, Pavir.5NG626900, Pavir.5NG627000, Pavir.5NG627100, Pavir.5NG628000, Pavir.5NG628100, Pavir.5NG629000, Pavir.5NG629900, Pavir.5NG630400, Pavir.5NG630500, Pavir.5NG630700, Pavir.5NG630800, Pavir.5NG631000,
Pavir.5NG631300, Pavir.5NG632600, Pavir.5NG632900, Pavir.5NG633900, Pavir.5NG634600, Pavir.5NG634700, Pavir.5NG635400, Pavir.5NG637500, Pavir.5NG637900, Pavir.5NG639200, Pavir.5NG640200, Pavir.5NG641200, Pavir.5NG642400, Pavir.5NG642600, Pavir.5NG643200, Pavir.5NG643300, Pavir.5NG644200, Pavir.5NG644300, Pavir.5NG644900, Pavir.5NG645100, Pavir.5NG645800, Pavir.5NG648200, Pavir.5NG648400, Pavir.5NG648600, Pavir.5NG648700,
Pavir.5NG649100, Pavir.6KG001200, Pavir.6KG001300, Pavir.6KG001400, Pavir.6KG001600, Pavir.6KG002500, Pavir.6KG002600, Pavir.6KG003400, Pavir.6KG004400, Pavir.6KG004600, Pavir.6KG005900, Pavir.6KG006100, Pavir.6KG006900, Pavir.6KG007000, Pavir.6KG007700, Pavir.6KG007800, Pavir.6KG010300, Pavir.6KG010600, Pavir.6KG010700, Pavir.6KG011500, Pavir.6KG011800, Pavir.6KG012100, Pavir.6KG012500, Pavir.6KG012700, Pavir.6KG013100,
Pavir.6KG013200, Pavir.6KG013400, Pavir.6KG013600, Pavir.6KG013800, Pavir.6KG013900, Pavir.6KG014600, Pavir.6KG015400, Pavir.6KG015900, Pavir.6KG016900, Pavir.6KG017100, Pavir.6KG017300, Pavir.6KG017400, Pavir.6KG017700, Pavir.6KG018600, Pavir.6KG018800, Pavir.6KG019000, Pavir.6KG020000, Pavir.6KG020400, Pavir.6KG020600, Pavir.6KG020800, Pavir.6KG021100, Pavir.6KG021600, Pavir.6KG022000, Pavir.6KG022200, Pavir.6KG023200,
Pavir.6KG023300, Pavir.6KG023400, Pavir.6KG024500, Pavir.6KG024700, Pavir.6KG025500, Pavir.6KG027500, Pavir.6KG028200, Pavir.6KG028300, Pavir.6KG028400, Pavir.6KG028500, Pavir.6KG029000, Pavir.6KG029300, Pavir.6KG029800, Pavir.6KG030400, Pavir.6KG030500, Pavir.6KG031700, Pavir.6KG031800, Pavir.6KG032700, Pavir.6KG032800, Pavir.6KG034300, Pavir.6KG034600, Pavir.6KG034700, Pavir.6KG035100, Pavir.6KG035400, Pavir.6KG036600,
Pavir.6KG037300, Pavir.6KG037800, Pavir.6KG038400, Pavir.6KG039400, Pavir.6KG039500, Pavir.6KG039600, Pavir.6KG040100, Pavir.6KG040200, Pavir.6KG043300, Pavir.6KG043500, Pavir.6KG043700, Pavir.6KG044000, Pavir.6KG045700, Pavir.6KG046000, Pavir.6KG046100, Pavir.6KG046700, Pavir.6KG047200, Pavir.6KG047400, Pavir.6KG047600, Pavir.6KG047700, Pavir.6KG048400, Pavir.6KG048800, Pavir.6KG049200, Pavir.6KG049400, Pavir.6KG049500,
Pavir.6KG049600, Pavir.6KG049800, Pavir.6KG050000, Pavir.6KG050400, Pavir.6KG050600, Pavir.6KG050700, Pavir.6KG050800, Pavir.6KG051100, Pavir.6KG051300, Pavir.6KG052100, Pavir.6KG052200, Pavir.6KG052900, Pavir.6KG053000, Pavir.6KG053500, Pavir.6KG053600, Pavir.6KG054500, Pavir.6KG054600, Pavir.6KG054800, Pavir.6KG055800, Pavir.6KG057700, Pavir.6KG058300, Pavir.6KG058400, Pavir.6KG058500, Pavir.6KG058900, Pavir.6KG059100,
Pavir.6KG059300, Pavir.6KG061000, Pavir.6KG061300, Pavir.6KG061900, Pavir.6KG063900, Pavir.6KG064300, Pavir.6KG064600, Pavir.6KG064800, Pavir.6KG065400, Pavir.6KG065800, Pavir.6KG066500, Pavir.6KG066900, Pavir.6KG067500, Pavir.6KG068000, Pavir.6KG068100, Pavir.6KG068200, Pavir.6KG068800, Pavir.6KG069000, Pavir.6KG069200, Pavir.6KG070800, Pavir.6KG070900, Pavir.6KG071000, Pavir.6KG072100, Pavir.6KG074100, Pavir.6KG074300,
Pavir.6KG074500, Pavir.6KG074600, Pavir.6KG075000, Pavir.6KG075300, Pavir.6KG075400, Pavir.6KG075500, Pavir.6KG075800, Pavir.6KG075900, Pavir.6KG076900, Pavir.6KG078100, Pavir.6KG078200, Pavir.6KG078500, Pavir.6KG079700, Pavir.6KG080900, Pavir.6KG082300, Pavir.6KG082800, Pavir.6KG083600, Pavir.6KG084000, Pavir.6KG084500, Pavir.6KG086500, Pavir.6KG086800, Pavir.6KG087400, Pavir.6KG088000, Pavir.6KG088500, Pavir.6KG089100,
Pavir.6KG089900, Pavir.6KG090000, Pavir.6KG090400, Pavir.6KG090600, Pavir.6KG090800, Pavir.6KG091100, Pavir.6KG092000, Pavir.6KG092800, Pavir.6KG093600, Pavir.6KG094000, Pavir.6KG095300, Pavir.6KG095700, Pavir.6KG095800, Pavir.6KG095900, Pavir.6KG096200, Pavir.6KG096300, Pavir.6KG096900, Pavir.6KG097000, Pavir.6KG097700, Pavir.6KG098700, Pavir.6KG099300, Pavir.6KG099900, Pavir.6KG100900, Pavir.6KG101000, Pavir.6KG101600,
Pavir.6KG101900, Pavir.6KG102100, Pavir.6KG102500, Pavir.6KG102800, Pavir.6KG103400, Pavir.6KG104000, Pavir.6KG104100, Pavir.6KG104400, Pavir.6KG104500, Pavir.6KG104800, Pavir.6KG105200, Pavir.6KG106100, Pavir.6KG106700, Pavir.6KG107200, Pavir.6KG107300, Pavir.6KG107700, Pavir.6KG108400, Pavir.6KG109100, Pavir.6KG109400, Pavir.6KG109700, Pavir.6KG109800, Pavir.6KG109900, Pavir.6KG110100, Pavir.6KG111300, Pavir.6KG112000,
Pavir.6KG113400, Pavir.6KG113500, Pavir.6KG116300, Pavir.6KG117300, Pavir.6KG117600, Pavir.6KG118000, Pavir.6KG118100, Pavir.6KG118200, Pavir.6KG118400, Pavir.6KG118700, Pavir.6KG118900, Pavir.6KG119000, Pavir.6KG119300, Pavir.6KG119600, Pavir.6KG121000, Pavir.6KG121300, Pavir.6KG121400, Pavir.6KG121900, Pavir.6KG123800, Pavir.6KG124200, Pavir.6KG124700, Pavir.6KG124900, Pavir.6KG125000, Pavir.6KG125400, Pavir.6KG125800,
Pavir.6KG127400, Pavir.6KG127500, Pavir.6KG127600, Pavir.6KG128100, Pavir.6KG128200, Pavir.6KG128800, Pavir.6KG129400, Pavir.6KG129900, Pavir.6KG131400, Pavir.6KG132200, Pavir.6KG132500, Pavir.6KG133100, Pavir.6KG133900, Pavir.6KG134000, Pavir.6KG134600, Pavir.6KG135500, Pavir.6KG136000, Pavir.6KG136500, Pavir.6KG136800, Pavir.6KG137000, Pavir.6KG138100, Pavir.6KG139000, Pavir.6KG140100, Pavir.6KG141100, Pavir.6KG141800,
Pavir.6KG142100, Pavir.6KG142900, Pavir.6KG143100, Pavir.6KG143200, Pavir.6KG143300, Pavir.6KG143600, Pavir.6KG144100, Pavir.6KG144900, Pavir.6KG145500, Pavir.6KG146400, Pavir.6KG146600, Pavir.6KG147500, Pavir.6KG147700, Pavir.6KG147900, Pavir.6KG148500, Pavir.6KG148600, Pavir.6KG148700, Pavir.6KG148900, Pavir.6KG149000, Pavir.6KG149700, Pavir.6KG149800, Pavir.6KG150800, Pavir.6KG151300, Pavir.6KG151400, Pavir.6KG152800,
Pavir.6KG152900, Pavir.6KG153000, Pavir.6KG153400, Pavir.6KG153600, Pavir.6KG153800, Pavir.6KG154000, Pavir.6KG154500, Pavir.6KG155300, Pavir.6KG156000, Pavir.6KG156200, Pavir.6KG157000, Pavir.6KG157600, Pavir.6KG157700, Pavir.6KG158400, Pavir.6KG158700, Pavir.6KG159300, Pavir.6KG159500, Pavir.6KG160600, Pavir.6KG160700, Pavir.6KG160900, Pavir.6KG161200, Pavir.6KG161500, Pavir.6KG162100, Pavir.6KG162900, Pavir.6KG163100,
Pavir.6KG163600, Pavir.6KG163800, Pavir.6KG163900, Pavir.6KG164100, Pavir.6KG164200, Pavir.6KG164900, Pavir.6KG165000, Pavir.6KG165400, Pavir.6KG166300, Pavir.6KG166500, Pavir.6KG167200, Pavir.6KG168900, Pavir.6KG169100, Pavir.6KG169900, Pavir.6KG170600, Pavir.6KG171100, Pavir.6KG172600, Pavir.6KG173200, Pavir.6KG173400, Pavir.6KG173500, Pavir.6KG173700, Pavir.6KG173800, Pavir.6KG175200, Pavir.6KG175800, Pavir.6KG175900,
Pavir.6KG176000, Pavir.6KG176100, Pavir.6KG176200, Pavir.6KG176300, Pavir.6KG176500, Pavir.6KG178100, Pavir.6KG179600, Pavir.6KG180000, Pavir.6KG181100, Pavir.6KG181300, Pavir.6KG182300, Pavir.6KG182500, Pavir.6KG182700, Pavir.6KG183000, Pavir.6KG183800, Pavir.6KG183900, Pavir.6KG184300, Pavir.6KG185700, Pavir.6KG185900, Pavir.6KG186300, Pavir.6KG186400, Pavir.6KG186800, Pavir.6KG186900, Pavir.6KG187000, Pavir.6KG187100,
Pavir.6KG187300, Pavir.6KG187400, Pavir.6KG188300, Pavir.6KG188800, Pavir.6KG190200, Pavir.6KG191500, Pavir.6KG191700, Pavir.6KG191800, Pavir.6KG192700, Pavir.6KG193100, Pavir.6KG193300, Pavir.6KG193400, Pavir.6KG193800, Pavir.6KG196000, Pavir.6KG196100, Pavir.6KG196400, Pavir.6KG197400, Pavir.6KG197700, Pavir.6KG198900, Pavir.6KG199000, Pavir.6KG199100, Pavir.6KG201400, Pavir.6KG201600, Pavir.6KG202200, Pavir.6KG202300,
Pavir.6KG203400, Pavir.6KG203800, Pavir.6KG204500, Pavir.6KG205100, Pavir.6KG205300, Pavir.6KG205800, Pavir.6KG206200, Pavir.6KG206300, Pavir.6KG207000, Pavir.6KG207800, Pavir.6KG207900, Pavir.6KG208700, Pavir.6KG208800, Pavir.6KG209000, Pavir.6KG209300, Pavir.6KG210000, Pavir.6KG210400, Pavir.6KG210500, Pavir.6KG211200, Pavir.6KG212100, Pavir.6KG212700, Pavir.6KG213100, Pavir.6KG213600, Pavir.6KG213700, Pavir.6KG215100,
Pavir.6KG215400, Pavir.6KG217400, Pavir.6KG217500, Pavir.6KG217700, Pavir.6KG218900, Pavir.6KG219600, Pavir.6KG219800, Pavir.6KG219900, Pavir.6KG220400, Pavir.6KG220500, Pavir.6KG221800, Pavir.6KG222200, Pavir.6KG222600, Pavir.6KG223900, Pavir.6KG227000, Pavir.6KG227400, Pavir.6KG227900, Pavir.6KG228100, Pavir.6KG228800, Pavir.6KG229300, Pavir.6KG229600, Pavir.6KG230400, Pavir.6KG230900, Pavir.6KG231900, Pavir.6KG232000,
Pavir.6KG232200, Pavir.6KG233600, Pavir.6KG235600, Pavir.6KG236000, Pavir.6KG237100, Pavir.6KG238100, Pavir.6KG238400, Pavir.6KG238600, Pavir.6KG240700, Pavir.6KG241000, Pavir.6KG241200, Pavir.6KG241900, Pavir.6KG242200, Pavir.6KG242500, Pavir.6KG243700, Pavir.6KG244000, Pavir.6KG245000, Pavir.6KG245800, Pavir.6KG246000, Pavir.6KG246400, Pavir.6KG246600, Pavir.6KG247100, Pavir.6KG247600, Pavir.6KG248000, Pavir.6KG248300,
Pavir.6KG248700, Pavir.6KG248800, Pavir.6KG248900, Pavir.6KG249000, Pavir.6KG249200, Pavir.6KG249300, Pavir.6KG249400, Pavir.6KG249600, Pavir.6KG249800, Pavir.6KG249900, Pavir.6KG250000, Pavir.6KG250500, Pavir.6KG250600, Pavir.6KG250700, Pavir.6KG251000, Pavir.6KG251500, Pavir.6KG252600, Pavir.6KG252800, Pavir.6KG253300, Pavir.6KG253400, Pavir.6KG253500, Pavir.6KG253700, Pavir.6KG253800, Pavir.6KG254200, Pavir.6KG254400,
Pavir.6KG254700, Pavir.6KG254900, Pavir.6KG255000, Pavir.6KG255800, Pavir.6KG257000, Pavir.6KG257100, Pavir.6KG257400, Pavir.6KG258700, Pavir.6KG259700, Pavir.6KG260500, Pavir.6KG260700, Pavir.6KG261500, Pavir.6KG262200, Pavir.6KG262600, Pavir.6KG263400, Pavir.6KG265100, Pavir.6KG265700, Pavir.6KG266100, Pavir.6KG266200, Pavir.6KG266700, Pavir.6KG267300, Pavir.6KG267500, Pavir.6KG268300, Pavir.6KG268600, Pavir.6KG269000,
Pavir.6KG269100, Pavir.6KG269200, Pavir.6KG269700, Pavir.6KG270700, Pavir.6KG270800, Pavir.6KG270900, Pavir.6KG271400, Pavir.6KG271800, Pavir.6KG272800, Pavir.6KG272900, Pavir.6KG273300, Pavir.6KG276100, Pavir.6KG276200, Pavir.6KG277700, Pavir.6KG277900, Pavir.6KG278000, Pavir.6KG279600, Pavir.6KG280000, Pavir.6KG280100, Pavir.6KG281000, Pavir.6KG281600, Pavir.6KG281800, Pavir.6KG282300, Pavir.6KG284000, Pavir.6KG284200,
Pavir.6KG285400, Pavir.6KG286000, Pavir.6KG286500, Pavir.6KG287400, Pavir.6KG287500, Pavir.6KG287800, Pavir.6KG288900, Pavir.6KG289100, Pavir.6KG289200, Pavir.6KG290400, Pavir.6KG290600, Pavir.6KG290700, Pavir.6KG292600, Pavir.6KG293800, Pavir.6KG294600, Pavir.6KG296000, Pavir.6KG296100, Pavir.6KG296600, Pavir.6KG296700, Pavir.6KG297400, Pavir.6KG297700, Pavir.6KG298000, Pavir.6KG298900, Pavir.6KG299000, Pavir.6KG300000,
Pavir.6KG300300, Pavir.6KG300400, Pavir.6KG300700, Pavir.6KG301500, Pavir.6KG301800, Pavir.6KG303000, Pavir.6KG303400, Pavir.6KG304100, Pavir.6KG304800, Pavir.6KG305200, Pavir.6KG305500, Pavir.6KG306000, Pavir.6KG306100, Pavir.6KG306300, Pavir.6KG306600, Pavir.6KG307400, Pavir.6KG307500, Pavir.6KG307700, Pavir.6KG308300, Pavir.6KG308400, Pavir.6KG309300, Pavir.6KG309600, Pavir.6KG310200, Pavir.6KG311200, Pavir.6KG311300,
Pavir.6KG311600, Pavir.6KG312000, Pavir.6KG312400, Pavir.6KG313100, Pavir.6KG313700, Pavir.6KG314100, Pavir.6KG314400, Pavir.6KG314800, Pavir.6KG315300, Pavir.6KG316100, Pavir.6KG316200, Pavir.6KG316700, Pavir.6KG317400, Pavir.6KG318200, Pavir.6KG318300, Pavir.6KG319000, Pavir.6KG319400, Pavir.6KG319600, Pavir.6KG319700, Pavir.6KG320000, Pavir.6KG320400, Pavir.6KG320700, Pavir.6KG321400, Pavir.6KG322000, Pavir.6KG322100,
Pavir.6KG322200, Pavir.6KG322400, Pavir.6KG323100, Pavir.6KG323400, Pavir.6KG323500, Pavir.6KG323600, Pavir.6KG324400, Pavir.6KG324500, Pavir.6KG324700, Pavir.6KG325200, Pavir.6KG325300, Pavir.6KG325400, Pavir.6KG325800, Pavir.6KG326000, Pavir.6KG326600, Pavir.6KG326700, Pavir.6KG326800, Pavir.6KG326900, Pavir.6KG327800, Pavir.6KG329200, Pavir.6KG331500, Pavir.6KG331700, Pavir.6KG332200, Pavir.6KG332300, Pavir.6KG332600,
Pavir.6KG332800, Pavir.6KG333000, Pavir.6KG333300, Pavir.6KG333800, Pavir.6KG334600, Pavir.6KG335500, Pavir.6KG335600, Pavir.6KG335800, Pavir.6KG336100, Pavir.6KG336300, Pavir.6KG336400, Pavir.6KG336800, Pavir.6KG337000, Pavir.6KG337300, Pavir.6KG337400, Pavir.6KG337500, Pavir.6KG337600, Pavir.6KG337800, Pavir.6KG338000, Pavir.6KG338300, Pavir.6KG338700, Pavir.6KG338900, Pavir.6KG339100, Pavir.6KG341100, Pavir.6KG341200,
Pavir.6KG341400, Pavir.6KG341500, Pavir.6KG341800, Pavir.6KG342400, Pavir.6KG342500, Pavir.6KG342600, Pavir.6KG342700, Pavir.6KG342900, Pavir.6KG343300, Pavir.6KG343500, Pavir.6KG343700, Pavir.6KG344000, Pavir.6KG344800, Pavir.6KG345300, Pavir.6KG346600, Pavir.6KG346700, Pavir.6KG349300, Pavir.6KG351200, Pavir.6KG351500, Pavir.6KG352300, Pavir.6KG352600, Pavir.6KG352700, Pavir.6KG353100, Pavir.6KG353200, Pavir.6KG353500,
Pavir.6KG354900, Pavir.6KG355000, Pavir.6KG355500, Pavir.6KG356100, Pavir.6KG357000, Pavir.6KG357400, Pavir.6KG358100, Pavir.6KG358200, Pavir.6KG359100, Pavir.6KG359500, Pavir.6KG360000, Pavir.6KG360400, Pavir.6KG360500, Pavir.6KG360800, Pavir.6KG360900, Pavir.6KG361100, Pavir.6KG361700, Pavir.6KG362000, Pavir.6KG362100, Pavir.6KG362400, Pavir.6KG362500, Pavir.6KG362900, Pavir.6KG363000, Pavir.6KG363100, Pavir.6KG363500,
Pavir.6KG364400, Pavir.6KG365300, Pavir.6KG365400, Pavir.6KG365900, Pavir.6KG366600, Pavir.6KG367100, Pavir.6KG368200, Pavir.6KG368400, Pavir.6KG368600, Pavir.6KG368900, Pavir.6KG370400, Pavir.6KG370500, Pavir.6KG370600, Pavir.6KG370700, Pavir.6KG371000, Pavir.6KG371100, Pavir.6KG371700, Pavir.6KG371800, Pavir.6KG372100, Pavir.6KG372300, Pavir.6KG372600, Pavir.6KG372900, Pavir.6KG373200, Pavir.6KG373300, Pavir.6KG373700,
Pavir.6KG373900, Pavir.6KG374500, Pavir.6KG374700, Pavir.6KG374800, Pavir.6KG375200, Pavir.6KG375600, Pavir.6KG376200, Pavir.6KG376500, Pavir.6KG376900, Pavir.6KG377400, Pavir.6KG377500, Pavir.6KG377700, Pavir.6KG378000, Pavir.6KG378400, Pavir.6KG378700, Pavir.6KG378800, Pavir.6KG379000, Pavir.6KG379200, Pavir.6KG379400, Pavir.6KG379500, Pavir.6KG379700, Pavir.6KG379800, Pavir.6KG380300, Pavir.6KG380400, Pavir.6KG380700,
Pavir.6KG381500, Pavir.6KG382300, Pavir.6KG383000, Pavir.6KG383100, Pavir.6KG384000, Pavir.6KG384100, Pavir.6KG384200, Pavir.6KG384700, Pavir.6KG385100, Pavir.6KG385400, Pavir.6KG386800, Pavir.6KG388000, Pavir.6KG388100, Pavir.6KG389100, Pavir.6KG390400, Pavir.6KG390700, Pavir.6KG390900, Pavir.6KG391900, Pavir.6KG392000, Pavir.6KG392100, Pavir.6KG392300, Pavir.6KG392400, Pavir.6KG393500, Pavir.6KG394300, Pavir.6KG394400,
Pavir.6KG394800, Pavir.6KG394900, Pavir.6KG396400, Pavir.6KG396700, Pavir.6KG397900, Pavir.6KG398600, Pavir.6KG399300, Pavir.6KG399700, Pavir.6KG399800, Pavir.6KG399900, Pavir.6KG400500, Pavir.6KG401200, Pavir.6KG401600, Pavir.6KG401900, Pavir.6KG402100, Pavir.6KG402400, Pavir.6KG402700, Pavir.6KG402900, Pavir.6KG403000, Pavir.6KG403400, Pavir.6KG403500, Pavir.6KG404800, Pavir.6KG405400, Pavir.6KG405800, Pavir.6KG406400,
Pavir.6KG406900, Pavir.6KG407100, Pavir.6KG407600, Pavir.6KG407900, Pavir.6KG408500, Pavir.6KG408700, Pavir.6KG408800, Pavir.6KG408900, Pavir.6KG409200, Pavir.6KG409500, Pavir.6KG409800, Pavir.6KG409900, Pavir.6KG411800, Pavir.6KG411900, Pavir.6KG412200, Pavir.6KG413000, Pavir.6KG413200, Pavir.6KG413500, Pavir.6KG414100, Pavir.6KG414200, Pavir.6KG415000, Pavir.6KG415200, Pavir.6KG415600, Pavir.6KG415800, Pavir.6KG415900,
Pavir.6KG416600, Pavir.6KG416800, Pavir.6KG417100, Pavir.6KG417300, Pavir.6KG417600, Pavir.6KG417800, Pavir.6NG000800, Pavir.6NG001100, Pavir.6NG001400, Pavir.6NG001500, Pavir.6NG001600, Pavir.6NG001700, Pavir.6NG002800, Pavir.6NG003100, Pavir.6NG003400, Pavir.6NG003600, Pavir.6NG004200, Pavir.6NG004300, Pavir.6NG004900, Pavir.6NG006500, Pavir.6NG007600, Pavir.6NG008800, Pavir.6NG009100, Pavir.6NG009200, Pavir.6NG009400,
Pavir.6NG009500, Pavir.6NG010600, Pavir.6NG011100, Pavir.6NG011200, Pavir.6NG011300, Pavir.6NG011400, Pavir.6NG011600, Pavir.6NG011900, Pavir.6NG012000, Pavir.6NG012400, Pavir.6NG013200, Pavir.6NG013300, Pavir.6NG013600, Pavir.6NG013700, Pavir.6NG014000, Pavir.6NG014400, Pavir.6NG015000, Pavir.6NG015300, Pavir.6NG015500, Pavir.6NG015600, Pavir.6NG015700, Pavir.6NG016100, Pavir.6NG016400, Pavir.6NG016600, Pavir.6NG016700,
Pavir.6NG016800, Pavir.6NG017100, Pavir.6NG017600, Pavir.6NG019200, Pavir.6NG019500, Pavir.6NG019800, Pavir.6NG020200, Pavir.6NG020600, Pavir.6NG020900, Pavir.6NG021000, Pavir.6NG021600, Pavir.6NG023000, Pavir.6NG023900, Pavir.6NG024000, Pavir.6NG024600, Pavir.6NG025300, Pavir.6NG025400, Pavir.6NG025600, Pavir.6NG025700, Pavir.6NG025800, Pavir.6NG026000, Pavir.6NG026300, Pavir.6NG026400, Pavir.6NG026700, Pavir.6NG027400,
Pavir.6NG028400, Pavir.6NG029200, Pavir.6NG029500, Pavir.6NG029700, Pavir.6NG030700, Pavir.6NG030800, Pavir.6NG030900, Pavir.6NG033400, Pavir.6NG033500, Pavir.6NG033900, Pavir.6NG034000, Pavir.6NG034400, Pavir.6NG034500, Pavir.6NG034800, Pavir.6NG035100, Pavir.6NG036100, Pavir.6NG038200, Pavir.6NG038600, Pavir.6NG039800, Pavir.6NG040100, Pavir.6NG040300, Pavir.6NG041000, Pavir.6NG041400, Pavir.6NG041700, Pavir.6NG042600,
Pavir.6NG042800, Pavir.6NG042900, Pavir.6NG044400, Pavir.6NG045800, Pavir.6NG046400, Pavir.6NG046700, Pavir.6NG046800, Pavir.6NG048600, Pavir.6NG048900, Pavir.6NG049100, Pavir.6NG050200, Pavir.6NG050500, Pavir.6NG050600, Pavir.6NG050900, Pavir.6NG051800, Pavir.6NG052000, Pavir.6NG052200, Pavir.6NG052300, Pavir.6NG052600, Pavir.6NG052800, Pavir.6NG053500, Pavir.6NG054700, Pavir.6NG054800, Pavir.6NG055300, Pavir.6NG055800,
Pavir.6NG055900, Pavir.6NG056000, Pavir.6NG056200, Pavir.6NG056700, Pavir.6NG057900, Pavir.6NG058100, Pavir.6NG059300, Pavir.6NG059500, Pavir.6NG061500, Pavir.6NG061600, Pavir.6NG061700, Pavir.6NG061800, Pavir.6NG061900, Pavir.6NG062200, Pavir.6NG063000, Pavir.6NG064300, Pavir.6NG064400, Pavir.6NG065000, Pavir.6NG065100, Pavir.6NG065300, Pavir.6NG065500, Pavir.6NG066300, Pavir.6NG066400, Pavir.6NG066600, Pavir.6NG066700,
Pavir.6NG068600, Pavir.6NG069300, Pavir.6NG069700, Pavir.6NG070000, Pavir.6NG070500, Pavir.6NG070600, Pavir.6NG071700, Pavir.6NG071900, Pavir.6NG072400, Pavir.6NG072600, Pavir.6NG072700, Pavir.6NG072900, Pavir.6NG073900, Pavir.6NG074300, Pavir.6NG075500, Pavir.6NG078400, Pavir.6NG078900, Pavir.6NG080500, Pavir.6NG082300, Pavir.6NG082800, Pavir.6NG084500, Pavir.6NG084600, Pavir.6NG085300, Pavir.6NG085500, Pavir.6NG085600,
Pavir.6NG086400, Pavir.6NG087700, Pavir.6NG088600, Pavir.6NG088700, Pavir.6NG090000, Pavir.6NG092100, Pavir.6NG092400, Pavir.6NG093400, Pavir.6NG094000, Pavir.6NG094700, Pavir.6NG096200, Pavir.6NG097100, Pavir.6NG097200, Pavir.6NG097300, Pavir.6NG097400, Pavir.6NG098300, Pavir.6NG098400, Pavir.6NG098600, Pavir.6NG099800, Pavir.6NG099900, Pavir.6NG100000, Pavir.6NG100200, Pavir.6NG102300, Pavir.6NG102600, Pavir.6NG103200,
Pavir.6NG103300, Pavir.6NG103600, Pavir.6NG104000, Pavir.6NG104500, Pavir.6NG104800, Pavir.6NG105500, Pavir.6NG105700, Pavir.6NG105900, Pavir.6NG106800, Pavir.6NG106900, Pavir.6NG107000, Pavir.6NG107100, Pavir.6NG107600, Pavir.6NG107900, Pavir.6NG108000, Pavir.6NG108300, Pavir.6NG108800, Pavir.6NG109400, Pavir.6NG109700, Pavir.6NG110600, Pavir.6NG111200, Pavir.6NG111700, Pavir.6NG111800, Pavir.6NG111900, Pavir.6NG112000,
Pavir.6NG112800, Pavir.6NG114500, Pavir.6NG114600, Pavir.6NG115100, Pavir.6NG115200, Pavir.6NG115900, Pavir.6NG116000, Pavir.6NG116700, Pavir.6NG116900, Pavir.6NG117200, Pavir.6NG117600, Pavir.6NG118900, Pavir.6NG119100, Pavir.6NG119500, Pavir.6NG119700, Pavir.6NG119800, Pavir.6NG120400, Pavir.6NG120900, Pavir.6NG121500, Pavir.6NG121700, Pavir.6NG123400, Pavir.6NG124200, Pavir.6NG124600, Pavir.6NG124900, Pavir.6NG125000,
Pavir.6NG126000, Pavir.6NG126700, Pavir.6NG126800, Pavir.6NG128400, Pavir.6NG128600, Pavir.6NG128700, Pavir.6NG128900, Pavir.6NG129600, Pavir.6NG130000, Pavir.6NG130200, Pavir.6NG130400, Pavir.6NG131000, Pavir.6NG131800, Pavir.6NG132600, Pavir.6NG133600, Pavir.6NG133900, Pavir.6NG134400, Pavir.6NG135300, Pavir.6NG135400, Pavir.6NG136400, Pavir.6NG136500, Pavir.6NG137200, Pavir.6NG137300, Pavir.6NG137600, Pavir.6NG137800,
Pavir.6NG138100, Pavir.6NG138200, Pavir.6NG138400, Pavir.6NG138500, Pavir.6NG138600, Pavir.6NG139000, Pavir.6NG139900, Pavir.6NG140400, Pavir.6NG140500, Pavir.6NG140700, Pavir.6NG142600, Pavir.6NG143600, Pavir.6NG144200, Pavir.6NG144300, Pavir.6NG144700, Pavir.6NG145500, Pavir.6NG146300, Pavir.6NG148200, Pavir.6NG148400, Pavir.6NG149500, Pavir.6NG150100, Pavir.6NG151000, Pavir.6NG151200, Pavir.6NG152000, Pavir.6NG152700,
Pavir.6NG153700, Pavir.6NG154800, Pavir.6NG155200, Pavir.6NG155800, Pavir.6NG156400, Pavir.6NG157100, Pavir.6NG158000, Pavir.6NG158500, Pavir.6NG158700, Pavir.6NG159000, Pavir.6NG159200, Pavir.6NG161200, Pavir.6NG161300, Pavir.6NG161600, Pavir.6NG163200, Pavir.6NG163900, Pavir.6NG164100, Pavir.6NG164200, Pavir.6NG164500, Pavir.6NG164600, Pavir.6NG164700, Pavir.6NG164800, Pavir.6NG166900, Pavir.6NG167900, Pavir.6NG168700,
Pavir.6NG169900, Pavir.6NG171000, Pavir.6NG171500, Pavir.6NG172100, Pavir.6NG172200, Pavir.6NG172700, Pavir.6NG172900, Pavir.6NG173300, Pavir.6NG174300, Pavir.6NG175200, Pavir.6NG175300, Pavir.6NG176300, Pavir.6NG176600, Pavir.6NG177000, Pavir.6NG177100, Pavir.6NG177800, Pavir.6NG178600, Pavir.6NG179700, Pavir.6NG179900, Pavir.6NG180100, Pavir.6NG180600, Pavir.6NG181500, Pavir.6NG181600, Pavir.6NG182100, Pavir.6NG182500,
Pavir.6NG182900, Pavir.6NG183100, Pavir.6NG183800, Pavir.6NG184800, Pavir.6NG184900, Pavir.6NG186000, Pavir.6NG186100, Pavir.6NG186700, Pavir.6NG187300, Pavir.6NG188000, Pavir.6NG188900, Pavir.6NG189000, Pavir.6NG190800, Pavir.6NG192000, Pavir.6NG193500, Pavir.6NG195600, Pavir.6NG196400, Pavir.6NG196700, Pavir.6NG197100, Pavir.6NG198800, Pavir.6NG198900, Pavir.6NG199500, Pavir.6NG199900, Pavir.6NG200400, Pavir.6NG200700,
Pavir.6NG201100, Pavir.6NG201500, Pavir.6NG202300, Pavir.6NG202500, Pavir.6NG203200, Pavir.6NG203300, Pavir.6NG203700, Pavir.6NG204200, Pavir.6NG204400, Pavir.6NG204900, Pavir.6NG205000, Pavir.6NG205100, Pavir.6NG205200, Pavir.6NG205400, Pavir.6NG205600, Pavir.6NG205700, Pavir.6NG206100, Pavir.6NG206700, Pavir.6NG206900, Pavir.6NG207700, Pavir.6NG207800, Pavir.6NG209900, Pavir.6NG211300, Pavir.6NG211400, Pavir.6NG211500,
Pavir.6NG213100, Pavir.6NG213200, Pavir.6NG213300, Pavir.6NG213600, Pavir.6NG214200, Pavir.6NG214500, Pavir.6NG214800, Pavir.6NG215100, Pavir.6NG215700, Pavir.6NG216600, Pavir.6NG217700, Pavir.6NG217900, Pavir.6NG218300, Pavir.6NG218900, Pavir.6NG219100, Pavir.6NG219600, Pavir.6NG219800, Pavir.6NG219900, Pavir.6NG220900, Pavir.6NG221500, Pavir.6NG221600, Pavir.6NG221700, Pavir.6NG221900, Pavir.6NG222000, Pavir.6NG223200,
Pavir.6NG223600, Pavir.6NG225000, Pavir.6NG225500, Pavir.6NG226100, Pavir.6NG226900, Pavir.6NG227200, Pavir.6NG227600, Pavir.6NG228500, Pavir.6NG229300, Pavir.6NG230500, Pavir.6NG230700, Pavir.6NG231200, Pavir.6NG231300, Pavir.6NG231400, Pavir.6NG231900, Pavir.6NG233200, Pavir.6NG233700, Pavir.6NG233800, Pavir.6NG235000, Pavir.6NG236300, Pavir.6NG236700, Pavir.6NG238300, Pavir.6NG239300, Pavir.6NG239400, Pavir.6NG240000,
Pavir.6NG240600, Pavir.6NG241000, Pavir.6NG241100, Pavir.6NG241500, Pavir.6NG241600, Pavir.6NG241900, Pavir.6NG242000, Pavir.6NG243900, Pavir.6NG244600, Pavir.6NG245100, Pavir.6NG245900, Pavir.6NG246500, Pavir.6NG247100, Pavir.6NG247200, Pavir.6NG247800, Pavir.6NG248800, Pavir.6NG250200, Pavir.6NG250300, Pavir.6NG250700, Pavir.6NG250900, Pavir.6NG251600, Pavir.6NG251900, Pavir.6NG252400, Pavir.6NG252500, Pavir.6NG252600,
Pavir.6NG253600, Pavir.6NG255300, Pavir.6NG256500, Pavir.6NG257800, Pavir.6NG258900, Pavir.6NG262400, Pavir.6NG263100, Pavir.6NG263200, Pavir.6NG263600, Pavir.6NG264800, Pavir.6NG265300, Pavir.6NG265400, Pavir.6NG265500, Pavir.6NG265600, Pavir.6NG265700, Pavir.6NG266400, Pavir.6NG267200, Pavir.6NG267900, Pavir.6NG268100, Pavir.6NG269500, Pavir.6NG269600, Pavir.6NG269700, Pavir.6NG269800, Pavir.6NG269900, Pavir.6NG272900
